Selenocysteinyl-tRNA(Sec) biosynthesis in Leucobacter triazinivorans

Class: Aminoacyl-tRNA biosynthesis. Proteins placed by automatic annotation (unreviewed entries).

Sub-pathway: L-seryl-tRNA(Sec) from L-serine and tRNA(Sec)
Step 1 of 1: serine--tRNA ligase (EC 6.1.1.11). Genes: serS (EVS81_11065, A0A4P6KGE5)
  tRNA(Sec) + L-serine + ATP = L-seryl-tRNA(Sec) + AMP + diphosphate + H(+) [RHEA:42580]
  tRNA(Ser) + L-serine + ATP = L-seryl-tRNA(Ser) + AMP + diphosphate + H(+) [RHEA:12292]
